A KEGG organism pathway
Organism: Nicotiana tomentosiformis (Eukaryotes > Plants > Eudicots > Nightshade family)
Derived from the reference map by orthology, which does not show that the pathway is active here.

Reactions
  Succinate + Quinone => Fumarate + Hydroquinone. Quinone + Succinate <=> Hydroquinone + Fumarate (R02164, EC 1.3.5.1). Catalysed by succinate dehydrogenase (ubiquinone) flavoprotein subunit: 104115838; succinate dehydrogenase (ubiquinone) iron-sulfur subunit: 104094952, 104094658.
  Ubiquinone + NADH + H+ => Ubiquinol + NAD+. Ubiquinone + NADH + H+ + 4 H+ <=> Ubiquinol + NAD+ + 4 H+ (R11945, EC 7.1.1.2). Catalysed by NADH dehydrogenase (ubiquinone) Fe-S protein 1: 104117517; NADH dehydrogenase (ubiquinone) Fe-S protein 7: 104086483, 104120985, 104094069; NADH dehydrogenase (ubiquinone) Fe-S protein 8: 104111173, 104100446; NADH dehydrogenase (ubiquinone) flavoprotein 1: 104108506, 104103097; NADH dehydrogenase (ubiquinone) flavoprotein 2: 104101527; NAD(P)H-quinone oxidoreductase subunit 1: ndhA (3776346); NAD(P)H-quinone oxidoreductase subunit 2: ndhB (3776348), ndhB (3776347); NAD(P)H-quinone oxidoreductase subunit 3: ndhC (3776349); NAD(P)H-quinone oxidoreductase subunit 4: ndhD (3776350); NAD(P)H-quinone oxidoreductase subunit 4L: ndhE (3776351); NAD(P)H-quinone oxidoreductase subunit 5: ndhF (3776352); NAD(P)H-quinone oxidoreductase subunit 6: ndhG (3776353); NAD(P)H-quinone oxidoreductase subunit H: ndhH (3776354), 108946218; NAD(P)H-quinone oxidoreductase subunit I: ndhI (3776436); NAD(P)H-quinone oxidoreductase subunit J: ndhJ (3776275); NAD(P)H-quinone oxidoreductase subunit K: ndhK (3776276), 108943155.
  Ubiquinone + Succinate <=> Ubiquinol + Fumarate (R13223, EC 1.3.5.1). Catalysed by succinate dehydrogenase (ubiquinone) flavoprotein subunit: 104115838; succinate dehydrogenase (ubiquinone) iron-sulfur subunit: 104094952, 104094658.

Other genes on the map
  104117599: NADH dehydrogenase [ubiquinone] iron-sulfur protein 4, mitochondrial [K03937]
  104086203: NADH dehydrogenase [ubiquinone] iron-sulfur protein 5-B [K03938]
  104106915: NADH dehydrogenase [ubiquinone] iron-sulfur protein 6, mitochondrial [K03939]
  104115218: NADH dehydrogenase [ubiquinone] iron-sulfur protein 6, mitochondrial-like isoform X1 [K03939]
  104120248: NADH dehydrogenase [ubiquinone] 1 alpha subcomplex subunit 1 [K03945]
  104117935: NADH dehydrogenase [ubiquinone] 1 alpha subcomplex subunit 2 [K03946]
  104094086: NADH dehydrogenase [ubiquinone] 1 alpha subcomplex subunit 2-like [K03946]
  104120359: probable NADH dehydrogenase [ubiquinone] 1 alpha subcomplex subunit 5, mitochondrial [K03949]
  104105460: NADH dehydrogenase [ubiquinone] 1 alpha subcomplex subunit 6-like [K03950]
  104095448: NADH dehydrogenase [ubiquinone] 1 alpha subcomplex subunit 6-like [K03950]
  104118841: NADH dehydrogenase [ubiquinone] 1 alpha subcomplex subunit 8-B-like [K03952]
  104084473: NADH dehydrogenase [ubiquinone] 1 alpha subcomplex subunit 9, mitochondrial [K03953]
  104090771: acyl carrier protein 2, mitochondrial-like [K03955]
  104085887: acyl carrier protein 2, mitochondrial-like [K03955]
  104106563: acyl carrier protein 1, mitochondrial [K03955]
  104121034: acyl carrier protein 3, mitochondrial [K03955]
  104094619: acyl carrier protein 2, mitochondrial-like [K03955]
  104100267: probable NADH dehydrogenase [ubiquinone] 1 alpha subcomplex subunit 12 [K11352]
  104109028: NADH dehydrogenase [ubiquinone] 1 alpha subcomplex subunit 13-B [K11353]
  104106758: NADH dehydrogenase [ubiquinone] 1 beta subcomplex subunit 7-like [K03963]
  104103940: NADH dehydrogenase [ubiquinone] 1 beta subcomplex subunit 7-like [K03963]
  104109982: NADH dehydrogenase [ubiquinone] 1 beta subcomplex subunit 9-like [K03965]
  104089018: NADH dehydrogenase [ubiquinone] 1 beta subcomplex subunit 9-like [K03965]
  104100908: NADH dehydrogenase [ubiquinone] 1 beta subcomplex subunit 10-A-like [K03966]
  104119807: external alternative NAD(P)H-ubiquinone oxidoreductase B1, mitochondrial-like [K03885; EC 1.6.5.9]
  104085601: internal alternative NAD(P)H-ubiquinone oxidoreductase A2, mitochondrial-like [K03885; EC 1.6.5.9]
  104091969: external alternative NAD(P)H-ubiquinone oxidoreductase B1, mitochondrial [K03885; EC 1.6.5.9]
  104092622: internal alternative NAD(P)H-ubiquinone oxidoreductase A1, mitochondrial-like [K03885; EC 1.6.5.9]
  104098059: external alternative NAD(P)H-ubiquinone oxidoreductase B2, mitochondrial-like [K03885; EC 1.6.5.9]
  104114072: internal alternative NAD(P)H-ubiquinone oxidoreductase A1, mitochondrial isoform X1 [K03885; EC 1.6.5.9]
  104119806: external alternative NAD(P)H-ubiquinone oxidoreductase B4, mitochondrial-like [K03885; EC 1.6.5.9]
  104095560: cytochrome b-c1 complex subunit Rieske-5, mitochondrial [K00411; EC 7.1.1.8]
  104121005: cytochrome b-c1 complex subunit Rieske-1, mitochondrial [K00411; EC 7.1.1.8]
  108943326: uncharacterized protein LOC108943326 [K00412]
  104087662: cytochrome c1-1, heme protein, mitochondrial [K00413]
  104094028: cytochrome c1-2, heme protein, mitochondrial-like [K00413]
  104085400: cytochrome c1-2, heme protein, mitochondrial [K00413]
  104099026: cytochrome b-c1 complex subunit 6 [K00416]
  104102845: uncharacterized protein LOC104102845 [K00416]
  104100308: cytochrome b-c1 complex subunit 7-2-like [K00417]
  104096786: cytochrome b-c1 complex subunit 7 [K00417]
  104089713: cytochrome b-c1 complex subunit 9-like [K00419]
  104098963: cytochrome b-c1 complex subunit 9-like [K00419]
  104107358: cytochrome b-c1 complex subunit 9-like [K00419]
  104089182: protoheme IX farnesyltransferase, mitochondrial [K02257; EC 2.5.1.141]
  104091428: uncharacterized protein LOC104091428 [K02261]
  104119260: putative cytochrome c oxidase subunit 5b-like [K02265]
  104091539: putative cytochrome c oxidase subunit 5b-like [K02265]
  104094031: putative cytochrome c oxidase subunit 5b-like isoform X1 [K02265]
  104110649: cytochrome c oxidase subunit 6a, mitochondrial isoform X1 [K02266]
  104115039: cytochrome c oxidase subunit 6b-1-like [K02267]
  104095662: cytochrome c oxidase subunit 6b-3 [K02267]
  104121664: cytochrome c oxidase subunit 6b-1-like [K02267]
  104091784: cytochrome c oxidase assembly protein COX11, mitochondrial isoform X1 [K02258]
  104120308: cytochrome c oxidase assembly protein COX15 isoform X1 [K02259; EC 1.17.99.9]
  104117417: cytochrome c oxidase copper chaperone 2-like [K02260]
  104120578: cytochrome c [K08738]
  104114918: cytochrome c [K08738]
  104111700: cytochrome c-like [K08738]
  atpA (3776377): ATP synthase CF1 alpha subunit [K02111; EC 7.1.2.2, 7.2.2.1]
  atpB (3776338): ATP synthase CF1 beta subunit [K02112; EC 7.1.2.2, 7.2.2.1]
  104118945: ATP synthase gamma chain, chloroplastic-like [K02115]
  104091315: ATP synthase gamma chain, chloroplastic [K02115]
  104086241: ATP synthase delta chain, chloroplastic [K02113]
  104095097: ATP synthase subunit delta, chloroplastic [K02113]
  atpE (3776339): ATP synthase CF1 epsilon subunit [K02114]
  atpI (3776342): ATP synthase CF0 A subunit [K02108]
  104086286: ATP synthase subunit b', chloroplastic-like [K02109]
  108946021: ATP synthase subunit b', chloroplastic-like [K02109]
  atpF (3776340): ATP synthase CF0 B subunit [K02109]
  atpH (3776341): ATP synthase CF0 C subunit [K02110]
  104106612: ATP synthase subunit beta, mitochondrial-like [K02133; EC 7.1.2.2]
  104092559: ATP synthase subunit beta, mitochondrial [K02133; EC 7.1.2.2]
  104099980: ATP synthase subunit beta, mitochondrial-like [K02133; EC 7.1.2.2]
  104114188: ATP synthase subunit gamma, mitochondrial [K02136]
  104091406: ATP synthase subunit gamma, mitochondrial-like [K02136]
  104112475: ATP synthase subunit delta', mitochondrial [K02134]
  104095095: ATP synthase subunit delta', mitochondrial-like [K02134]
  104113732: ATP synthase subunit epsilon, mitochondrial [K02135]
  104102465: ATP synthase subunit epsilon, mitochondrial-like [K02135]
  104084881: ATP synthase subunit epsilon, mitochondrial-like [K02135]
  104105436: ATP synthase subunit O, mitochondrial [K02137]
  108946878: uncharacterized protein LOC108946878 [K02128]
  104113179: ATP synthase subunit d, mitochondrial [K02138]
  104094604: ATP synthase subunit d, mitochondrial-like [K02138]
  104107185: uncharacterized protein LOC104107185 [K02140]
  104107186: uncharacterized protein LOC104107186 [K02140]
  104101860: uncharacterized protein LOC104101860 [K02140]
  104108873: V-type proton ATPase catalytic subunit A [K02145; EC 7.1.2.2]
  104102462: V-type proton ATPase catalytic subunit A-like [K02145; EC 7.1.2.2]
  104086724: V-type proton ATPase subunit B2 [K02147]
  104087350: V-type proton ATPase subunit B 2 isoform X1 [K02147]
  104104971: V-type proton ATPase subunit B2 isoform X2 [K02147]
  104111095: V-type proton ATPase subunit C [K02148]
  104112513: V-type proton ATPase subunit D-like [K02149]
  104109443: V-type proton ATPase subunit D-like [K02149]
  104112061: V-type proton ATPase subunit E-like [K02150]
  104094162: V-type proton ATPase subunit E-like [K02150]
  104099733: V-type proton ATPase subunit E-like isoform X1 [K02150]
  104116510: V-type proton ATPase subunit E-like [K02150]
  104118146: V-type proton ATPase subunit F [K02151]
  104113669: V-type proton ATPase subunit F [K02151]
  104120185: V-type proton ATPase subunit G 2 [K02152]
  104086577: V-type proton ATPase subunit G 1 [K02152]
  104086094: V-type proton ATPase subunit G-like [K02152]
  104108544: V-type proton ATPase subunit H-like [K02144]
  104102634: V-type proton ATPase subunit H [K02144]
  104110165: V-type proton ATPase subunit a1-like [K02154]
  104100820: V-type proton ATPase subunit a1-like [K02154]
  104097383: V-type proton ATPase subunit a2-like [K02154]
  104094713: V-type proton ATPase subunit a2-like [K02154]
  104109979: V-type proton ATPase 16 kDa proteolipid subunit [K02155]
  104116289: V-type proton ATPase subunit c2 [K02155]
  104115095: V-type proton ATPase 16 kDa proteolipid subunit [K02155]
  104098511: V-type proton ATPase subunit c2 [K02155]
  104116628: V-type proton ATPase subunit c1 [K02155]
  104100602: V-type proton ATPase 16 kDa proteolipid subunit [K02155]
  104109194: uncharacterized protein LOC104109194 [K03661]
  104107081: V-type proton ATPase subunit c''1 [K03661]
  104108737: V-type proton ATPase subunit c''1 [K03661]
  104108959: V-type proton ATPase subunit d2 [K02146]
  104119933: V-type proton ATPase subunit d2-like isoform X1 [K02146]
  104121257: V-type proton ATPase subunit e1-like [K02153]
  104111682: V-type proton ATPase subunit e1 [K02153]
  104102055: plasma membrane ATPase 4-like [K01535; EC 7.1.2.1]
  104102468: ATPase 10, plasma membrane-type [K01535; EC 7.1.2.1]
  104086431: plasma membrane ATPase 4 [K01535; EC 7.1.2.1]
  104084988: ATPase 9, plasma membrane-type [K01535; EC 7.1.2.1]
  104117618: plasma membrane ATPase 3 [K01535; EC 7.1.2.1]
  104104126: plasma membrane ATPase 2 [K01535; EC 7.1.2.1]
  104101916: plasma membrane ATPase 1 [K01535; EC 7.1.2.1]
  104103236: plasma membrane ATPase 1-like isoform X1 [K01535; EC 7.1.2.1]
  104104539: ATPase 9, plasma membrane-type-like [K01535; EC 7.1.2.1]
  104113091: soluble inorganic pyrophosphatase 4 [K01507; EC 3.6.1.1]
  104109524: soluble inorganic pyrophosphatase PPA1-like [K01507; EC 3.6.1.1]
  104105309: soluble inorganic pyrophosphatase 6, chloroplastic-like [K01507; EC 3.6.1.1]
  104094860: soluble inorganic pyrophosphatase PPA1-like isoform X1 [K01507; EC 3.6.1.1]
  104119074: soluble inorganic pyrophosphatase-like [K01507; EC 3.6.1.1]
  104086588: soluble inorganic pyrophosphatase PPA1 isoform X1 [K01507; EC 3.6.1.1]
  104103165: soluble inorganic pyrophosphatase 6, chloroplastic-like [K01507; EC 3.6.1.1]

Name of this pathway: Oxidative phosphorylation - Nicotiana tomentosiformis
KEGG pathway nto00190
Class: Metabolism > Energy metabolism

Modules complete in this genome
  NAD(P)H:quinone oxidoreductase, chloroplasts and cyanobacteria (M00145)
  Cytochrome bc1 complex respiratory unit (M00151)
  F-type ATPase, prokaryotes and chloroplasts (M00157)
